One subsystem of EMBL GEMs Dysgonomonas capnocytophagoides DSM 22835, a genome-scale metabolic model of Dysgonomonas capnocytophagoides DSM 22835: 4 reactions and 5 genes.
The model file names no subsystems; reactions are grouped by the subsystem or pathway that their identifiers have in BiGG, VMH, KEGG or MetaCyc, so a group may be only a fragment of its pathway.

reaction | equation | compartment | EC | gene rule | PMID
Malic enzyme (NADP) | L-Malate + NADP+ => CO2 + NADPH + Pyruvate | cytosol | 1.1.1.40 | WP_026625617.1 | -
Inorganic diphosphatase | H2O + Diphosphate => H+ + 2 Phosphate | cytosol | 3.6.1.1 | WP_026625525.1 or WP_026626096.1 or WP_026626802.1 | -
Inorganic triphosphatase | H2O + Inorganic triphosphate => H+ + Phosphate + Diphosphate | cytosol | 3.6.1.25 | WP_026625525.1 or WP_026626802.1 | -
Phosphoenolpyruvate carboxylase | CO2 + H2O + Phosphoenolpyruvate => H+ + Oxaloacetate + Phosphate | cytosol | 4.1.1.31 | WP_026627026.1 | -

Subsystem: Anaplerotic Reactions